5-phospho-alpha-D-ribose 1-diphosphate biosynthesis in Duganella alba

Class: Metabolic intermediate biosynthesis. Proteins placed by automatic annotation (unreviewed entries).

Sub-pathway: 5-phospho-alpha-D-ribose 1-diphosphate from D-ribose 5-phosphate (route I)
Step 1 of 1: ribose-phosphate diphosphokinase (EC 2.7.6.1). Genes: prs (GJ697_09490, A0A6L5QEA5)
  D-ribose 5-phosphate + ATP = 5-phospho-alpha-D-ribose 1-diphosphate + AMP + H(+) [RHEA:15609]

Not placed at a step:
Member: phosphopentomutase (EC 5.4.2.7). Genes: deoB (GJ697_08245, A0A6L5QE56)
  alpha-D-ribose 1-phosphate = D-ribose 5-phosphate [RHEA:18793]
  2-deoxy-alpha-D-ribose 1-phosphate = 2-deoxy-D-ribose 5-phosphate [RHEA:27658]
